Organism: Marchantia polymorpha
Source: MapMan bin assignment (MapMan store resource 538)

Genes assigned to this bin (1):
- mapoly0055s0037

MapMan bin: Secondary metabolism > phenolics > flavonoid biosynthesis > polyketide/acetate pathway > 3-ketoacyl-CoA thiolase (KAT)
Identifier: 9.2.2.1.3
Parent bin: Secondary metabolism > phenolics > flavonoid biosynthesis > polyketide/acetate pathway
